A KEGG organism pathway
Organism: Pieris napi (green-veined white) (Eukaryotes > Animals > Insects > Lepidoptera)
The steps and any description are KEGG's general ones. This genome's genes are matched to them by orthology.

## Reaction sequence 1
Step 1: Tetrahydrofolate <=> 5,10-Methylenetetrahydrofolate. 5,10-Methylenetetrahydrofolate + Glycine + H2O <=> Tetrahydrofolate + L-Serine (R00945, EC 2.1.2.1). Catalysed by glycine hydroxymethyltransferase: Shmt (125049717).
Step 2: 5,10-Methylenetetrahydrofolate <=> 5,10-Methenyltetrahydrofolate. 5,10-Methylenetetrahydrofolate + NADP+ <=> 5,10-Methenyltetrahydrofolate + NADPH (R01220, EC 1.5.1.5). Catalysed by methylenetetrahydrofolate dehydrogenase (NADP+) / methenyltetrahydrofolate cyclohydrolase / formyltetrahydrofolate synthetase: pug (125052827). Alternatively: 5,10-Methylenetetrahydrofolate + NAD+ <=> 5,10-Methenyltetrahydrofolate + NADH (R01218, EC 1.5.1.15). Catalysed by methylenetetrahydrofolate dehydrogenase(NAD+) / 5,10-methenyltetrahydrofolate cyclohydrolase: Nmdmc (125050450).
Step 3: 5,10-Methenyltetrahydrofolate <=> 10-Formyltetrahydrofolate. 5,10-Methenyltetrahydrofolate + H2O <=> 10-Formyltetrahydrofolate + H+ (R01655, EC 3.5.4.9). Catalysed by methylenetetrahydrofolate dehydrogenase (NADP+) / methenyltetrahydrofolate cyclohydrolase / formyltetrahydrofolate synthetase: pug; methylenetetrahydrofolate dehydrogenase(NAD+) / 5,10-methenyltetrahydrofolate cyclohydrolase: Nmdmc.
Step 4: 10-Formyltetrahydrofolate <=> Tetrahydrofolate. Tetrahydrofolate + Formate + ATP <=> ADP + Orthophosphate + 10-Formyltetrahydrofolate (R00943, EC 6.3.4.3). Catalysed by methylenetetrahydrofolate dehydrogenase (NADP+) / methenyltetrahydrofolate cyclohydrolase / formyltetrahydrofolate synthetase: pug.

## Further reactions
Tetrahydrofolate <=> 5,10-Methylenetetrahydrofolate. [Protein]-S8-aminomethyldihydrolipoyllysine + Tetrahydrofolate <=> Dihydrolipoylprotein + 5,10-Methylenetetrahydrofolate + Ammonia (R04125, EC 2.1.2.10). Catalysed by glycine cleavage system T protein (aminomethyltransferase): 125053707.
5,10-Methylenetetrahydrofolate <=> Dihydrofolate. dUMP + 5,10-Methylenetetrahydrofolate <=> Dihydrofolate + dTMP (R02101, EC 2.1.1.45). Catalysed by thymidylate synthase: Tyms (125057672).
Dihydrofolate <=> Tetrahydrofolate. Tetrahydrofolate + NAD+ <=> Dihydrofolate + NADH + H+ (R00936, EC 1.5.1.3). Catalysed by dihydrofolate reductase: Dhfr (125055587).
Dihydrofolate <=> Tetrahydrofolate. Tetrahydrofolate + NADP+ <=> Dihydrofolate + NADPH + H+ (R00939, EC 1.5.1.3). Catalysed by dihydrofolate reductase: Dhfr.
5,10-Methenyltetrahydrofolate => Folinic acid. Folinic acid <=> 5,10-Methenyltetrahydrofolate + H2O (R02300, EC 2.1.2.10). Catalysed by glycine cleavage system T protein (aminomethyltransferase): 125053707.
5,10-Methenyltetrahydrofolate => Tetrahydrofolate. 5'-Phosphoribosylglycinamide + 5,10-Methenyltetrahydrofolate + H2O <=> 5'-Phosphoribosyl-N-formylglycinamide + Tetrahydrofolate (R04326, EC 2.1.2.2). Catalysed by phosphoribosylamine--glycine ligase / phosphoribosylglycinamide formyltransferase / phosphoribosylformylglycinamidine cyclo-ligase: Gart (125049227).
10-Formyltetrahydrofolate => Tetrahydrofolate. 10-Formyltetrahydrofolate + NADP+ + H2O <=> Tetrahydrofolate + CO2 + NADPH + H+ (R00941, EC 1.5.1.6). Catalysed by formyltetrahydrofolate dehydrogenase: 125053961.
10-Formyltetrahydrofolate <=> Tetrahydrofolate. 10-Formyltetrahydrofolate + 5'-Phosphoribosylglycinamide <=> Tetrahydrofolate + 5'-Phosphoribosyl-N-formylglycinamide (R04325, EC 2.1.2.2). Catalysed by phosphoribosylamine--glycine ligase / phosphoribosylglycinamide formyltransferase / phosphoribosylformylglycinamidine cyclo-ligase: Gart.
10-Formyltetrahydrofolate <=> Tetrahydrofolate. 10-Formyltetrahydrofolate + 1-(5'-Phosphoribosyl)-5-amino-4-imidazolecarboxamide <=> Tetrahydrofolate + 1-(5'-Phosphoribosyl)-5-formamido-4-imidazolecarboxamide (R04560, EC 2.1.2.3). Catalysed by phosphoribosylaminoimidazolecarboxamide formyltransferase / IMP cyclohydrolase: 125063348.
Folate => Tetrahydrofolate. Tetrahydrofolate + 2 NAD+ <=> Folate + 2 NADH + 2 H+ (R00937, EC 1.5.1.3). Catalysed by dihydrofolate reductase: Dhfr.
Folate => Tetrahydrofolate. Tetrahydrofolate + 2 NADP+ <=> Folate + 2 NADPH + 2 H+ (R00940, EC 1.5.1.3). Catalysed by dihydrofolate reductase: Dhfr.
Folate <=> Dihydrofolate. Dihydrofolate + NAD+ <=> Folate + NADH + H+ (R02235, EC 1.5.1.3). Catalysed by dihydrofolate reductase: Dhfr.
Folate <=> Dihydrofolate. Dihydrofolate + NADP+ <=> Folate + NADPH + H+ (R02236, EC 1.5.1.3). Catalysed by dihydrofolate reductase: Dhfr.

This pathway is One carbon pool by folate - Pieris napi (green-veined white).
KEGG pathway pnap00670
Class: Metabolism > Metabolism of cofactors and vitamins

## Modules complete in this genome
Methionine degradation (M00035)
C1-unit interconversion, eukaryotes (M00141)
Cysteine biosynthesis, homocysteine + serine => cysteine (M00338)
Glycine cleavage system (M00621)
